Cell wall > cellulose > synthesis > cellulose synthase complex (CSC) > CSC components > CC-type microtubule-interacting component
Arabidopsis thaliana, MapMan bin assignment (Mercator4 X4, Ensembl Plants 39)

Identifier: 21.1.1.1.1.2
Parent bin: Cell wall > cellulose > synthesis > cellulose synthase complex (CSC) > CSC components

Genes assigned to this bin (2):
- AT1G45688 (uncharacterized protein)
- AT5G42860 (late embryogenesis abundant protein, group 2)
